AGORA2 Bacillus licheniformis ERR2221106: Nucleotide interconversion
Organism: Bacillus licheniformis ERR2221106
63 reactions and 32 genes.

- 2,3-cyclic UMP(1-) + Water -> 3-UMP(2-) + proton in the cytosol. 2,3-Cyclic UMP 3-nucleotidohydrolase (EC 3.1.4.16), encoded by ERR2221106.contigs.RAST.CDS.2353.
- 2,3-Cyclic CMP + Water -> 3-cmp + proton in the cytosol. 2,3-Cyclic CMP 3-nucleotidohydrolase (EC 3.1.4.16), encoded by ERR2221106.contigs.RAST.CDS.2353.
- 2,3-Cyclic AMP + Water -> 3-AMP(2-) + proton in the cytosol. 2,3-Cyclic AMP 3-nucleotidohydrolase (EC 3.1.4.16), encoded by ERR2221106.contigs.RAST.CDS.2353.
- 2,3-Cyclic GMP + Water -> 3-GMP + proton in the cytosol. 2,3-Cyclic GMP 3-nucleotidohydrolase (EC 3.1.4.16), encoded by ERR2221106.contigs.RAST.CDS.2353.
- AMP + ATP <-> 2 ADP in the cytosol. Adenylate Kinase (EC 2.7.4.3), encoded by ERR2221106.contigs.RAST.CDS.56.
- AMP + triphosphate(5-) <-> ADP + Diphosphate in the cytosol. adenylate kinase (Inorganic triphosphate) (EC 2.7.4.3), encoded by ERR2221106.contigs.RAST.CDS.56.
- ATP -> 3,5-cyclic AMP(1-) + Diphosphate in the cytosol. Adenylate Cyclase (EC 4.6.1.1), encoded by ERR2221106.contigs.RAST.CDS.3846 or ERR2221106.contigs.RAST.CDS.3846.
- ADPribose + Water -> AMP + 2 proton + alpha-D-Ribose 5-phosphate in the cytosol. ADPribose Diphosphatase (EC 3.6.1.13), encoded by ERR2221106.contigs.RAST.CDS.1308.
- Water + adenosine 3,5-bismonophosphate(4-) -> AMP + hydrogenphosphate in the cytosol. 3, 5-Bisphosphate Nucleotidase (EC 3.1.3.7, 3.1.3.97), no gene assigned.
- ATP + Cytidine -> ADP + CMP + proton in the cytosol. ATPcytidine 5-Phosphotransferase (EC 2.7.1.213, 2.7.1.48), encoded by ERR2221106.contigs.RAST.CDS.4149.
- Cytidine + GTP -> CMP + GDP + proton in the cytosol. cytidine kinase (GTP) (EC 2.7.1.213, 2.7.1.48), encoded by ERR2221106.contigs.RAST.CDS.4149.
- ATP + CMP <-> ADP + CDP in the cytosol. Cytidylate Kinase (CMP) (EC 2.7.4.14, 2.7.4.25), encoded by ERR2221106.contigs.RAST.CDS.1391.
- ATP + CDP <-> ADP + CTP in the cytosol. Nucleoside-Diphosphate Kinase (ATP:CDP) (EC 2.7.4.6), encoded by ERR2221106.contigs.RAST.CDS.1411.
- CTP + Reduced thioredoxin -> dCTP + Water + Oxidized thioredoxin in the cytosol. ribonucleoside-triphosphate reductase (CTP) (EC 1.17.4.2), encoded by ERR2221106.contigs.RAST.CDS.3148.
- ATP + dCDP <-> ADP + dCTP in the cytosol. Nucleoside-Diphosphate Kinase (ATP:dCDP) (EC 2.7.4.6), encoded by ERR2221106.contigs.RAST.CDS.1411.
- CDP + Reduced thioredoxin -> dCDP + Water + Oxidized thioredoxin in the cytosol. Ribonucleoside-Diphosphate Reductase (CDP) (EC 1.17.4.1), encoded by ERR2221106.contigs.RAST.CDS.3202 and ERR2221106.contigs.RAST.CDS.3200 and ERR2221106.contigs.RAST.CDS.3201.
- ATP + dCMP <-> ADP + dCDP in the cytosol. Cytidylate Kinase (dCMP) (EC 2.7.4.13, 2.7.4.14, 2.7.4.25), encoded by ERR2221106.contigs.RAST.CDS.1391.
- ATP + Deoxyuridine -> ADP + dUMP + proton in the cytosol. Deoxyuridine Kinase (ATP:Deoxyuridine) (EC 2.7.1.145, 2.7.1.21), encoded by ERR2221106.contigs.RAST.CDS.3007.
- dUMP + 5,10-Methylenetetrahydrofolate -> 7,8-Dihydrofolate + dTMP in the cytosol. Thymidylate Synthase (EC 2.1.1.45), encoded by ERR2221106.contigs.RAST.CDS.307.
- ATP + dTMP -> ADP + dTDP in the cytosol. DTMP Kinase (EC 2.7.4.12, 2.7.4.13, 2.7.4.9), encoded by ERR2221106.contigs.RAST.CDS.116.
- ATP + dTDP <-> ADP + dTTP in the cytosol. Nucleoside-Diphosphate Kinase (ATP:dTDP) (EC 2.7.4.6), encoded by ERR2221106.contigs.RAST.CDS.1411.
- Deoxyuridine + hydrogenphosphate <-> 2-Deoxy-D-ribose 1-phosphate + uracil in the cytosol. Deoxyuridine Phosphorylase (EC 2.4.2.1, 2.4.2.2, 2.4.2.3, 2.4.2.4), encoded by (ERR2221106.contigs.RAST.CDS.1552 or ERR2221106.contigs.RAST.CDS.1321 or ERR2221106.contigs.RAST.CDS.664) or ERR2221106.contigs.RAST.CDS.2728.
- Water + Inosine -> Hypoxanthine + D-ribose in the cytosol. Inosine hydrolase (EC 3.2.2.8), encoded by ERR2221106.contigs.RAST.CDS.2442.
- Water + Hypoxanthine + Nicotinamide adenine dinucleotide -> proton + Nicotinamide adenine dinucleotide - reduced + Xanthine in the cytosol. hypoxanthine dehydrogenase (EC 1.17.1.4), encoded by ERR2221106.contigs.RAST.CDS.1917.
- hydrogenphosphate + xanthosine <-> alpha-D-Ribose 1-phosphate + Xanthine in the cytosol. Purine-Nucleoside Phosphorylase (Xanthosine) (EC 2.4.2.-, 2.4.2.1), encoded by ERR2221106.contigs.RAST.CDS.1552 or ERR2221106.contigs.RAST.CDS.664 or ERR2221106.contigs.RAST.CDS.1321.
- Adenosine + hydrogenphosphate <-> Adenine + alpha-D-Ribose 1-phosphate in the cytosol. Purine-Nucleoside Phosphorylase (Adenosine) (EC 2.4.2.1), encoded by ERR2221106.contigs.RAST.CDS.1321 or ERR2221106.contigs.RAST.CDS.664 or ERR2221106.contigs.RAST.CDS.1552.
- Adenine + Water + proton -> Hypoxanthine + Ammonium in the cytosol. adenine deaminase (EC 3.5.4.2), encoded by ERR2221106.contigs.RAST.CDS.2471 or ERR2221106.contigs.RAST.CDS.3529.
- ATP + GDP <-> ADP + GTP in the cytosol. Nucleoside-Diphosphate Kinase (ATP:GDP) (EC 2.7.4.6), encoded by ERR2221106.contigs.RAST.CDS.1411.
- ATP + UDP <-> ADP + UTP in the cytosol. Nucleoside-Diphosphate Kinase (ATP:UDP) (EC 2.7.4.6), encoded by ERR2221106.contigs.RAST.CDS.1411.
- ATP + Ammonium + UTP -> ADP + CTP + 2 proton + hydrogenphosphate in the cytosol. CTP Synthase (NH3) (EC 6.3.4.2), encoded by ERR2221106.contigs.RAST.CDS.2998.
- Cytidine + UTP -> CMP + proton + UDP in the cytosol. UTPcytidine 5-phosphotransferase (EC 2.7.1.48), encoded by ERR2221106.contigs.RAST.CDS.4149.
- Reduced thioredoxin + UTP -> dUTP + Water + Oxidized thioredoxin in the cytosol. ribonucleoside-triphosphate reductase (UTP) (EC 1.17.4.2), encoded by ERR2221106.contigs.RAST.CDS.3148.
- ATP + dUDP <-> ADP + dUTP in the cytosol. Nucleoside-Diphosphate Kinase (ATP:dUDP) (EC 2.7.4.6), encoded by ERR2221106.contigs.RAST.CDS.1411.
- AMP + Water -> Adenosine + hydrogenphosphate in the cytosol. 5-Nucleotidase (AMP) (EC 3.1.3.5), encoded by ERR2221106.contigs.RAST.CDS.964 or ERR2221106.contigs.RAST.CDS.2353.
- ADP + Reduced thioredoxin -> dADP + Water + Oxidized thioredoxin in the cytosol. Ribonucleoside-Diphosphate Reductase (ADP) (EC 1.17.4.1), encoded by ERR2221106.contigs.RAST.CDS.3202 and ERR2221106.contigs.RAST.CDS.3201 and ERR2221106.contigs.RAST.CDS.3200.
- dATP + GMP <-> dADP + GDP in the cytosol. guanylate kinase (GMPdATP) (EC 2.7.4.8), encoded by ERR2221106.contigs.RAST.CDS.3405.
- ATP + dADP <-> ADP + dATP in the cytosol. Nucleoside-Diphosphate Kinase (ATP:dADP) (EC 2.7.4.6), encoded by ERR2221106.contigs.RAST.CDS.1411.
- ATP + dAMP(2-) <-> ADP + dADP in the cytosol. ATP:AMP Phosphotransferase Ec:2.7.4.11, encoded by ERR2221106.contigs.RAST.CDS.56.
- GDP + Reduced thioredoxin -> dGDP + Water + Oxidized thioredoxin in the cytosol. Ribonucleoside-Diphosphate Reductase (GDP) (EC 1.17.4.1), encoded by ERR2221106.contigs.RAST.CDS.3202 and ERR2221106.contigs.RAST.CDS.3200 and ERR2221106.contigs.RAST.CDS.3201.
- ATP + dGMP <-> ADP + dGDP in the cytosol. Deoxyguanylate Kinase (dGMP:ATP) (EC 2.7.4.12, 2.7.4.13, 2.7.4.8), encoded by ERR2221106.contigs.RAST.CDS.3405.
- ATP + dGDP <-> ADP + dGTP in the cytosol. Nucleoside-Diphosphate Kinase (ATP:dGDP) (EC 2.7.4.6), encoded by ERR2221106.contigs.RAST.CDS.1411.
- Reduced thioredoxin + UDP -> dUDP + Water + Oxidized thioredoxin in the cytosol. Ribonucleoside-Diphosphate Reductase (UDP) (EC 1.17.4.1), encoded by ERR2221106.contigs.RAST.CDS.3201 and ERR2221106.contigs.RAST.CDS.3200 and ERR2221106.contigs.RAST.CDS.3202.
- ATP + Reduced thioredoxin -> dATP + Water + Oxidized thioredoxin in the cytosol. ribonucleoside-triphosphate reductase (ATP) (EC 1.17.4.2), encoded by ERR2221106.contigs.RAST.CDS.3148.
- GTP + Reduced thioredoxin -> dGTP + Water + Oxidized thioredoxin in the cytosol. ribonucleoside-triphosphate reductase (GTP) (EC 1.17.4.2), encoded by ERR2221106.contigs.RAST.CDS.3148.
- ATP + proton + sulfate -> 5-adenylyl sulfate(2-) + Diphosphate in the cytosol. Sulfate Adenylyltransferase (EC 2.7.7.4), encoded by ERR2221106.contigs.RAST.CDS.3414.
- 5-adenylyl sulfate(2-) + ATP -> ADP + proton + Phosphoadenosine phosphosulfate in the cytosol. Adenylyl-Sulfate Kinase (EC 2.7.1.25), encoded by ERR2221106.contigs.RAST.CDS.3413.
- ATP + Thymidine -> ADP + dTMP + proton in the cytosol. Thymidine Kinase (ATP:Thymidine) (EC 2.7.1.145, 2.7.1.21), encoded by ERR2221106.contigs.RAST.CDS.3007.
- ATP + UMP -> ADP + UDP in the cytosol. uridylate kinase (UMP) (EC 2.7.4.22), no gene assigned.
- L-aspartate + GTP + IMP -> N6-(1,2-Dicarboxyethyl)-AMP + GDP + 2 proton + hydrogenphosphate in the cytosol. Adenylosuccinate Synthase (EC 6.3.4.4), encoded by ERR2221106.contigs.RAST.CDS.2622.
- Cytidine + ITP(3-) -> CMP + proton + IDP(3-) in the cytosol. ITPcytidine 5-phosphotransferase (EC 2.7.4.14), encoded by ERR2221106.contigs.RAST.CDS.1391.
- ATP + IDP(3-) <-> ADP + ITP(3-) in the cytosol. Nucleoside-Diphosphate Kinase (ATP:IDP) (EC 2.7.4.6), encoded by ERR2221106.contigs.RAST.CDS.1411.
- ATP + 2-deoxyadenosine -> ADP + dAMP(2-) + proton in the cytosol. Deoxyadenosine Kinase (EC 2.7.1.145, 2.7.1.74, 2.7.1.76), encoded by (ERR2221106.contigs.RAST.CDS.20 or ERR2221106.contigs.RAST.CDS.19) and (ERR2221106.contigs.RAST.CDS.20 or ERR2221106.contigs.RAST.CDS.19).
- dAMP(2-) + Water -> 2-deoxyadenosine + hydrogenphosphate in the cytosol. 5-Nucleotidase (dAMP) (EC 3.1.3.5, 3.1.3.89), encoded by ERR2221106.contigs.RAST.CDS.2353 or ERR2221106.contigs.RAST.CDS.964.
- ATP + GMP <-> ADP + GDP in the cytosol. Guanylate Kinase (GMP:ATP) (EC 2.7.4.8), encoded by ERR2221106.contigs.RAST.CDS.3405.
- GMP + 2 proton + Nicotinamide adenine dinucleotide phosphate - reduced -> IMP + Nicotinamide adenine dinucleotide phosphate + Ammonium in the cytosol. GMP Reductase (EC 1.7.1.7), encoded by ERR2221106.contigs.RAST.CDS.1210.
- Water + IMP + Nicotinamide adenine dinucleotide -> proton + Nicotinamide adenine dinucleotide - reduced + Xanthosine 5-phosphate in the cytosol. IMP Dehydrogenase (EC 1.1.1.205), encoded by ERR2221106.contigs.RAST.CDS.9.
- ATP + L-glutamine + Water + Xanthosine 5-phosphate -> AMP + L-glutamate + GMP + 2 proton + Diphosphate in the cytosol. GMP Synthase (EC 6.3.5.2), no gene assigned.
- GMP + Water -> Guanosine + hydrogenphosphate in the cytosol. 5-Nucleotidase (GMP) (EC 3.1.3.5), encoded by ERR2221106.contigs.RAST.CDS.2353 or ERR2221106.contigs.RAST.CDS.964.
- Guanosine + Water -> Guanine + D-ribose in the cytosol. Guanosine ribohydrolase (EC 3.2.2.1), encoded by ERR2221106.contigs.RAST.CDS.2442.
- Water + Xanthosine 5-phosphate -> hydrogenphosphate + xanthosine in the cytosol. 5-Nucleotidase (XMP) (EC 3.1.3.5), encoded by ERR2221106.contigs.RAST.CDS.964 or ERR2221106.contigs.RAST.CDS.2353.
- Water + xanthosine -> D-ribose + Xanthine in the cytosol. Xanthosine hydrolase (EC 3.2.2.8), encoded by ERR2221106.contigs.RAST.CDS.2442.
- dGMP + Water -> Deoxyguanosine + hydrogenphosphate in the cytosol. 5-Nucleotidase (dGMP) (EC 3.1.3.5, 3.1.3.89), encoded by ERR2221106.contigs.RAST.CDS.964 or ERR2221106.contigs.RAST.CDS.2353.
- ATP + Deoxyguanosine -> ADP + dGMP + proton in the cytosol. ATP:Deoxyguanosine 5-Phosphotransferase (EC 2.7.1.113), encoded by (ERR2221106.contigs.RAST.CDS.20 or ERR2221106.contigs.RAST.CDS.19) and (ERR2221106.contigs.RAST.CDS.20 or ERR2221106.contigs.RAST.CDS.19).